Organism: Tripterygium wilfordii
Source: MapMan bin assignment (PLAZA 5.0)

NC2 regulator heterodimer (6):
TWI81G0966, TWI60G0348, TWI63G0515, TWI15G0844, TWI31G1036, TWI15G0382

Factor (1):
TWI32G0549

MapMan bin: RNA biosynthesis > RNA polymerase II-dependent transcription > transcription initiation > TATA box-binding protein (TBP) regulation
Identifier: 15.3.3.6
Parent bin: RNA biosynthesis > RNA polymerase II-dependent transcription > transcription initiation
Child terms with annotated genes: RNA biosynthesis > RNA polymerase II-dependent transcription > transcription initiation > TATA box-binding protein (TBP) regulation > NC2 regulator heterodimer (6); RNA biosynthesis > RNA polymerase II-dependent transcription > transcription initiation > TATA box-binding protein (TBP) regulation > TBP-associated factor (MOT1) (1)
